Pathway: Chlorocyclohexane and chlorobenzene degradation - Actinomadura sp. WMMB 499
KEGG pathway actw00361
Organism: Actinomadura sp. WMMB 499 (Prokaryotes > Bacteria > Actinomycetota > Actinomadura)
Genes are placed on KEGG's reference pathway by orthology. The organism may not use every step.
Class: Metabolism > Xenobiotics biodegradation and metabolism

[Reactions]
- 2,5-Dichloro-carboxymethylenebut-2-en-4-olide => 2,5-Dichloro-4-oxohex-2-enedioate. 2,5-Dichloro-carboxymethylenebut-2-en-4-olide + H2O <=> 2,5-Dichloro-4-oxohex-2-enedioate (R06835, EC 3.1.1.45). Catalysed by carboxymethylenebutenolidase: F7P10_09360, F7P10_14440, F7P10_19820, F7P10_41135.
- Chloroacetic acid => Glycolate. Chloroacetic acid + H2O <=> Glycolate + Hydrochloric acid (R05287, EC 3.8.1.2, 3.8.1.3). Catalysed by 2-haloacid dehalogenase: F7P10_03390, F7P10_32835; haloacetate dehalogenase: F7P10_01915, F7P10_23695.
- cis-2-Chloro-4-carboxymethylenebut-2-en-1,4-olide => 2-Chloromaleylacetate. cis-2-Chloro-4-carboxymethylenebut-2-en-1,4-olide + H2O <=> 2-Chloromaleylacetate (R05511, EC 3.1.1.45). Catalysed by carboxymethylenebutenolidase: F7P10_09360, F7P10_14440, F7P10_19820, F7P10_41135.
- trans-4-Carboxymethylenebut-2-en-4-olide => 2-Maleylacetate. trans-4-Carboxymethylenebut-2-en-4-olide + H2O <=> 2-Maleylacetate (R06838, EC 3.1.1.45). Catalysed by carboxymethylenebutenolidase: F7P10_09360, F7P10_14440, F7P10_19820, F7P10_41135.
- cis-4-Carboxymethylenebut-2-en-4-olide => 2-Maleylacetate. cis-4-Carboxymethylenebut-2-en-4-olide + H2O <=> 2-Maleylacetate (R03893, EC 3.1.1.45). Catalysed by carboxymethylenebutenolidase: F7P10_09360, F7P10_14440, F7P10_19820, F7P10_41135.
- Protoanemonin => cis-Acetylacrylate. Protoanemonin + H2O <=> cis-Acetylacrylate (R05510, EC 3.1.1.45). Catalysed by carboxymethylenebutenolidase: F7P10_09360, F7P10_14440, F7P10_19820, F7P10_41135.
- 2,3,5-Trichlorodienelactone => 2,3,5-Trichloromaleylacetate. 2,3,5-Trichlorodienelactone + H2O <=> 2,3,5-Trichloromaleylacetate (R09136, EC 3.1.1.45). Catalysed by carboxymethylenebutenolidase: F7P10_09360, F7P10_14440, F7P10_19820, F7P10_41135.
